Polyketide sugar unit biosynthesis - Sodalis ligni
KEGG pathway slig00523
Organism: Sodalis ligni (Prokaryotes > Bacteria > Enterobacteria > Sodalis)
Genes are placed on KEGG's reference pathway by orthology. The organism may not use every step.
Class: Metabolism > Metabolism of terpenoids and polyketides

## dTDP-L-Rha biosynthesis, Glc-1P => dTDP-L-Rha (module M00793, complete in this genome)
1) D-Glucose 1-phosphate => dTDP-glucose. dTTP + D-Glucose 1-phosphate <=> Diphosphate + dTDP-glucose (R02328, EC 2.7.7.24). Catalysed by glucose-1-phosphate thymidylyltransferase: rfbA (GTU79_01525), rfbA (GTU79_18290), rfbA (GTU79_29185).
2) dTDP-glucose => dTDP-4-oxo-6-deoxy-D-glucose. dTDP-glucose <=> dTDP-4-oxo-6-deoxy-D-glucose + H2O (R06513, EC 4.2.1.46). Catalysed by dTDP-glucose 4,6-dehydratase: rfbB (GTU79_01520), rfbB (GTU79_18285), rfbB (GTU79_29160).
3) dTDP-4-oxo-6-deoxy-D-glucose <=> dTDP-4-dehydro-beta-L-rhamnose (R06514, EC 5.1.3.13). Catalysed by dTDP-4-dehydrorhamnose 3,5-epimerase: rfbC (GTU79_29180).
4) dTDP-4-dehydro-beta-L-rhamnose => dTDP-L-rhamnose. dTDP-L-rhamnose + NADP+ <=> dTDP-4-dehydro-beta-L-rhamnose + NADPH + H+ (R02777, EC 1.1.1.133). Catalysed by dTDP-4-dehydrorhamnose reductase: GTU79_29175.

## Modules complete in this genome
- dTDP-L-Rha biosynthesis, Glc-1P => dTDP-L-Rha (M00793)
